CDP-diacylglycerol degradation in Serratia ficaria

Class: Phospholipid metabolism. Proteins placed by automatic annotation (unreviewed entries).

Sub-pathway: phosphatidate from CDP-diacylglycerol
Step 1 of 1: CDP-diacylglycerol diphosphatase (EC 3.6.1.26). Genes: cdh (SAMEA4384070_04672, A0A240CDT0)
  a CDP-1,2-diacyl-sn-glycerol + H2O = a 1,2-diacyl-sn-glycero-3-phosphate + CMP + 2 H(+) [RHEA:15221]
